# Lipopolysaccharide biosynthesis - Mycobacterium seoulense
KEGG pathway mseo00540
Organism: Mycobacterium seoulense (Prokaryotes > Bacteria > Actinomycetota > Mycobacterium)
Projected from a reference pathway through KEGG orthologs, so not all of it need apply to this organism.
Class: Metabolism > Glycan biosynthesis and metabolism

Reactions
- Sedoheptulose 7-phosphate <=> D-glycero-beta-D-manno-Heptose 7-phosphate (R05645, EC 5.3.1.28). Catalysed by D-sedoheptulose 7-phosphate isomerase: gmhA_1 (MSEO_05050), gmhA_2 (MSEO_28400).
- D-glycero-beta-D-manno-Heptose 1,7-bisphosphate => D-glycero-beta-D-manno-Heptose 1-phosphate. D-glycero-beta-D-manno-Heptose 1,7-bisphosphate + H2O <=> D-glycero-beta-D-manno-Heptose 1-phosphate + Orthophosphate (R05647, EC 3.1.3.82). Catalysed by D-glycero-D-manno-heptose 1,7-bisphosphate phosphatase: MSEO_28390.
- Sedoheptulose 7-phosphate <=> D-glycero-alpha-D-manno-Heptose 7-phosphate (R09769, EC 5.3.1.28). Catalysed by D-sedoheptulose 7-phosphate isomerase: gmhA_1, gmhA_2.
- D-glycero-alpha-D-manno-Heptose 7-phosphate => D-glycero-alpha-D-manno-Heptose 1,7-bisphosphate. D-glycero-alpha-D-manno-Heptose 7-phosphate + ATP <=> D-glycero-alpha-D-manno-Heptose 1,7-bisphosphate + ADP (R09770, EC 2.7.1.168). Catalysed by D-glycero-alpha-D-manno-heptose-7-phosphate kinase: MSEO_28410.
- D-glycero-alpha-D-manno-Heptose 1,7-bisphosphate => D-glycero-alpha-D-manno-Heptose 1-phosphate. D-glycero-alpha-D-manno-Heptose 1,7-bisphosphate + H2O <=> D-glycero-alpha-D-manno-Heptose 1-phosphate + Orthophosphate (R09771, EC 3.1.3.83). Catalysed by D-glycero-D-manno-heptose 1,7-bisphosphate phosphatase: MSEO_28390.
